EMBL GEMs Nitrospira defluvii: Glycolysis / Gluconeogenesis
Organism: Nitrospira defluvii
24 reactions and 30 genes.
The model file names no subsystems; reactions are grouped by the subsystem or pathway that their identifiers have in BiGG, VMH, KEGG or MetaCyc, so a group may be only a fragment of its pathway.

- Ethanol + NADP+ <=> Acetaldehyde + H+ + NADPH in the cytosol. Alcohol dehydrogenase (ethanol, NADP) (EC 1.1.1.1, 1.1.1.184, 1.1.1.2), encoded by WP_013250736.1.
- D-Glycerate 2-phosphate <=> H2O + Phosphoenolpyruvate in the cytosol. Enolase (EC 4.2.1.11), encoded by WP_013249434.1.
- ADP + H+ + Phosphoenolpyruvate => ATP + Pyruvate in the cytosol. Pyruvate kinase (EC 2.7.1.40), encoded by WP_013247392.1 or WP_013249333.1 or WP_013250768.1.
- CoA + NAD+ + Pyruvate => Acetyl-CoA + CO2 + NADH in the cytosol. Pyruvate dehydrogenase (EC 2.3.1.12), encoded by (WP_013247730.1 and WP_013250441.1 and WP_013250442.1 and WP_013250443.1) or (WP_013250441.1 and WP_013250442.1 and WP_013250443.1 and WP_049787392.1).
- CoA + Pyruvate + 2 Oxidized ferredoxin => Acetyl-CoA + CO2 + H+ + 2 Reduced ferredoxin in the cytosol. Pyruvate-ferredoxin oxidoreductase (EC 1.2.7.1, 1.2.7.11), no gene assigned.
- ATP + H2O + Pyruvate => AMP + 2 H+ + Phosphoenolpyruvate + Phosphate in the cytosol. Phosphoenolpyruvate synthase (EC 2.7.9.2), encoded by WP_013247098.1.
- Beta D glucose 6 phosphate <=> D-Fructose 6-phosphate in the cytosol. Glucose 6 phosphate isomerase (EC 5.3.1.9), encoded by WP_013246961.1.
- ATP + D-Fructose 6-phosphate => ADP + D-Fructose 1,6-bisphosphate + H+ in the cytosol. Phosphofructokinase (EC 2.7.1.11), encoded by WP_013250769.1.
- D-Fructose 1,6-bisphosphate <=> Dihydroxyacetone phosphate + Glyceraldehyde 3-phosphate in the cytosol. Fructose-bisphosphate aldolase (EC 4.1.2.13), encoded by WP_041186620.1.
- Dihydroxyacetone phosphate <=> Glyceraldehyde 3-phosphate in the cytosol. Triose-phosphate isomerase (EC 5.3.1.1), encoded by WP_013247690.1.
- Glyceraldehyde 3-phosphate + NAD+ + Phosphate <=> 3-Phospho-D-glyceroyl phosphate + H+ + NADH in the cytosol. Glyceraldehyde-3-phosphate dehydrogenase (EC 1.2.1.59), encoded by WP_013247692.1.
- 3-Phospho-D-glyceroyl phosphate + H+ + NADPH => Glyceraldehyde 3-phosphate + NADP+ + Phosphate in the cytosol. Glyceraldehyde-3-phosphate dehydrogenase (NAD(P)+) (phosphorylating) (EC 1.2.1.59), encoded by WP_013247692.1.
- 3-Phospho-D-glycerate + ATP <=> 3-Phospho-D-glyceroyl phosphate + ADP in the cytosol. Phosphoglycerate kinase (EC 2.7.2.3), encoded by WP_013247690.1 or WP_013247691.1.
- D-Fructose 1,6-bisphosphate + H2O => D-Fructose 6-phosphate + Phosphate in the cytosol. Fructose-bisphosphatase (EC 3.1.3.11), encoded by WP_013249498.1.
- D-Fructose 6-phosphate + Diphosphate => D-Fructose 1,6-bisphosphate + H+ + Phosphate in the cytosol. Phosphofructokinase (ppi-dependent (EC 2.7.1.90), encoded by WP_013249697.1.
- D-Glucose 6-phosphate <=> D-Fructose 6-phosphate in the cytosol. Glucose-6-phosphate isomerase (EC 5.3.1.9), encoded by WP_013246961.1.
- NAD+ + Dihydrolipolprotein => H+ + NADH + Lipoylprotein in the cytosol. Glycine-cleavage complex (EC 1.8.1.4), encoded by WP_013247730.1 or WP_049787392.1.
- ATP + D-Glucose => ADP + D-Glucose 6-phosphate + H+ in the cytosol. Hexokinase (D-glucose:ATP) (EC 2.7.1.2), encoded by WP_013246959.1.
- D-Glycerate 2-phosphate <=> 3-Phospho-D-glycerate in the cytosol. Phosphoglycerate mutase (EC 5.4.2.12), encoded by WP_013247039.1 or WP_013247079.1 or WP_013247116.1 or WP_013250601.1.
- Glycogen => Branching glycogen in the cytosol. 1,4-alpha-glucan branching enzyme (glycogen -> bglycogen) (EC 2.4.1.18), encoded by WP_013249970.1.
- Branching glycogen => Glycogen in the cytosol. Glycogen debranching enzyme (bglycogen -> glycogen) (EC 2.4.1.18), no gene assigned.
- Glycogen + Phosphate => D-Glucose 1-phosphate in the cytosol. Glycogen phosphorylase, encoded by WP_013247717.1 or WP_013247868.1 or WP_013249970.1 or WP_013250394.1.
- ATP + D-Glucose 1-phosphate + H+ => ADPglucose + Diphosphate in the cytosol. Glucose-1-phosphate adenylyltransferase (EC 2.7.7.27), encoded by WP_013248349.1.
- ADPglucose => ADP + Glycogen + H+ in the cytosol. Glycogen synthase (ADPGlc) (EC 2.4.1.21), encoded by WP_041187420.1.